Carbohydrates and related molecules in Sporosarcina ureae P17a
Subsystem of EMBL GEMs Sporosarcina ureae P17a, a genome-scale metabolic model of Sporosarcina ureae P17a. It holds 8 reactions and 7 genes.
The model file names no subsystems; reactions are grouped by the subsystem or pathway that their identifiers have in BiGG, VMH, KEGG or MetaCyc, so a group may be only a fragment of its pathway.

1. Aldehyde dehydrogenase  propanal  NAD (ALDD3)
   H2O + NAD+ + Propanal → 2 H+ + NADH + Propionate (n-C3:0)  (cytosol)
   Genes: WP_083034594.1

2. Aldehyde dehydrogenase  aminoacetaldehyde  NAD (ALDD31_1)
   H2O + NAD+ + Aminoacetaldehyde → Glycine + H+ + NADH  (cytosol)
   Genes: WP_083034594.1

3. Aldehyde dehydrogenase  hexanal  NAD (ALDD6), EC 1.2.1.3, 1.2.1.36, 1.2.1.48
   H2O + NAD+ + Hexanal → 2 H+ + Hexanoate (n-C6:0) + NADH  (cytosol)
   Genes: WP_083034594.1

4. Arabinose reductase (ARABRr), EC 1.1.1.2, 1.1.1.21
   L-Arabinose + H+ + NADPH ⇌ NADP+ + L Arabinitol  (cytosol)
   Genes: WP_083033481.1

5. Glyoxalate carboligase (GLXCBL), EC 4.1.1.47
   2 Glyoxylate + H+ → CO2 + 2 Hydroxy 3 oxopropanoate  (cytosol)

6. 2 hydroxy 3 oxopropionate reductase  NAD (HOXPRx), EC 1.1.1, 1.1.1.60
   (R)-Glycerate + NAD+ ⇌ H+ + NADH + 2 Hydroxy 3 oxopropanoate  (cytosol)
   Genes: WP_083035294.1

7. Succinate dehydrogenase (SUCD5_BS)
   FADH2 [cytosol] + 2 H+ [extracellular space] + Menaquinone 7 [cytosol] → FAD [cytosol] + 2 H+ [cytosol] + Menaquinol 7 [cytosol]
   Genes: WP_083032065.1 and WP_083032068.1 and WP_083032070.1

8. Tartrate decarboxylase (TARTDC), EC 4.1.1.73
   H+ + L-tartrate → CO2 + (R)-Glycerate  (cytosol)
   Genes: WP_083036024.1

Genes: WP_083034594.1, WP_083033481.1, WP_083035294.1, WP_083032065.1, WP_083032068.1, WP_083032070.1, WP_083036024.1